MapMan bin: Cell cycle organisation > DNA replication > elongation > DNA-tracking platform > PCNA sliding clamp loader complex
Species: Chenopodium quinoa
Database: MapMan bin assignment (PLAZA 5.0)
Identifier: 13.2.3.4.2
Parent bin: Cell cycle organisation > DNA replication > elongation > DNA-tracking platform
Child terms with annotated genes: Cell cycle organisation > DNA replication > elongation > DNA-tracking platform > PCNA sliding clamp loader complex > component RFC1 (2); Cell cycle organisation > DNA replication > elongation > DNA-tracking platform > PCNA sliding clamp loader complex > component RFC2 (2); Cell cycle organisation > DNA replication > elongation > DNA-tracking platform > PCNA sliding clamp loader complex > component RFC3 (2); Cell cycle organisation > DNA replication > elongation > DNA-tracking platform > PCNA sliding clamp loader complex > component RFC4 (3); Cell cycle organisation > DNA replication > elongation > DNA-tracking platform > PCNA sliding clamp loader complex > component RFC5 (2)

Cell cycle organisation > DNA replication > elongation > DNA-tracking platform > PCNA sliding clamp loader complex > component RFC1 (2):
- AUR62007869
- LOC110721366 (replication factor C subunit 1-like)

Cell cycle organisation > DNA replication > elongation > DNA-tracking platform > PCNA sliding clamp loader complex > component RFC2 (2):
- LOC110702490 (replication factor C subunit 2-like)
- AUR62010636

Cell cycle organisation > DNA replication > elongation > DNA-tracking platform > PCNA sliding clamp loader complex > component RFC3 (2):
- AUR62042150
- LOC110739880 (replication factor C subunit 3)

Cell cycle organisation > DNA replication > elongation > DNA-tracking platform > PCNA sliding clamp loader complex > component RFC4 (3):
- LOC110739075 (replication factor C subunit 2-like)
- LOC110689786 (replication factor C subunit 2-like)
- LOC110727941 (replication factor C subunit 2-like)

Cell cycle organisation > DNA replication > elongation > DNA-tracking platform > PCNA sliding clamp loader complex > component RFC5 (2):
LOC110709760 LOC110724603
